Hopanoid biosynthesis in Priestia aryabhattai

Class: Secondary metabolite biosynthesis. Proteins placed by automatic annotation (unreviewed entries).

Other members. Genes: HNP21_001575 (A0A7W3N8N9)
